Path2Models BMID000000140827: Tryptophan metabolism
Organism: Sulfurovum sp. (strain NBC37-1)
2 reactions and 1 gene.
The model assigns no subsystems; reactions are grouped by the KEGG pathway of their KEGG reaction, so a group may be only a fragment of its pathway. Arrows are two-way because the pipeline did not curate directions.

1. R04293 (MNXR4558_i)
   H2O + quinolinate(2-) <=> cis,cis-2-amino-3-(3-oxoprop-1-enyl)but-2-enedioate  (intracellular)
   KEGG R04293

2. (S)-3-Hydroxybutanoyl-CoA hydro-lyase (MNXR1863_i), EC 4.2.1.-, 4.2.1.116, 4.2.1.17, 4.2.1.55
   H2O + crotonoyl-CoA(4-) <=> (S)-3-hydroxybutanoyl-CoA(4-)  (intracellular)
   Genes: MetaCyc_GH25_572_MONOMER
   KEGG R03026